A KEGG organism pathway
Organism: Ewingella americana (Prokaryotes > Bacteria > Enterobacteria > Ewingella)
Genes are placed on KEGG's reference pathway by orthology. The organism may not use every step.
Only part of this genome's gene assignments is listed here.

Reaction sequence 1:
Step 1: D-Galactose <=> alpha-D-Galactose (R10619, EC 5.1.3.3). Catalysed by aldose 1-epimerase: galM (GXP68_14760).
Step 2: alpha-D-Galactose => alpha-D-Galactose 1-phosphate. ATP + alpha-D-Galactose <=> ADP + alpha-D-Galactose 1-phosphate (R01092, EC 2.7.1.6). Catalysed by galactokinase: galK (GXP68_14755).
Step 3: alpha-D-Galactose 1-phosphate + UDP-glucose <=> UDP-alpha-D-galactose + D-Glucose 1-phosphate. UDP-glucose + alpha-D-Galactose 1-phosphate <=> D-Glucose 1-phosphate + UDP-alpha-D-galactose (R00955, EC 2.7.7.12). Catalysed by UDPglucose--hexose-1-phosphate uridylyltransferase: galT (GXP68_14750).
Step 4: UDP-alpha-D-galactose <=> UDP-glucose. UDP-glucose <=> UDP-alpha-D-galactose (R00291, EC 5.1.3.2). Catalysed by UDP-glucose 4-epimerase: galE (GXP68_14745).

Further reactions:
- D-Galactonate => 2-Dehydro-3-deoxy-D-galactonate. D-Galactonate <=> 2-Dehydro-3-deoxy-D-galactonate + H2O (R03033, EC 4.2.1.6). Catalysed by galactonate dehydratase: dgoD (GXP68_00045).
- 2-Dehydro-3-deoxy-D-galactonate => 2-Dehydro-3-deoxy-6-phospho-D-galactonate. ATP + 2-Dehydro-3-deoxy-D-galactonate <=> ADP + 2-Dehydro-3-deoxy-6-phospho-D-galactonate (R03387, EC 2.7.1.58). Catalysed by 2-dehydro-3-deoxygalactonokinase: GXP68_00035.
- D-Tagatose 6-phosphate <=> D-Tagatose 1,6-bisphosphate. D-Tagatose 6-phosphate + ATP <=> D-Tagatose 1,6-bisphosphate + ADP (R03236, EC 2.7.1.11). Catalysed by 6-phosphofructokinase 1: pfkA (GXP68_20705).
- D-Tagatose 1,6-bisphosphate <=> Glycerone phosphate + D-Glyceraldehyde 3-phosphate (R01069, EC 4.1.2.40). Catalysed by tagatose 1,6-diphosphate aldolase GatY/KbaY: kbaY (GXP68_09360); D-tagatose-1,6-bisphosphate aldolase subunit GatZ/KbaZ: kbaZ (GXP68_09395).
- D-Tagatose 6-phosphate <=> D-Tagatose 1,6-bisphosphate. CTP + D-Tagatose 6-phosphate <=> CDP + D-Tagatose 1,6-bisphosphate (R03237, EC 2.7.1.11). Catalysed by 6-phosphofructokinase 1: pfkA.
- D-Tagatose 6-phosphate <=> D-Tagatose 1,6-bisphosphate. UTP + D-Tagatose 6-phosphate <=> UDP + D-Tagatose 1,6-bisphosphate (R03238, EC 2.7.1.11). Catalysed by 6-phosphofructokinase 1: pfkA.
- D-Tagatose 6-phosphate <=> D-Tagatose 1,6-bisphosphate. ITP + D-Tagatose 6-phosphate <=> IDP + D-Tagatose 1,6-bisphosphate (R03239, EC 2.7.1.11). Catalysed by 6-phosphofructokinase 1: pfkA.
- Lactose => alpha-D-Glucose + D-Galactose. Lactose + H2O <=> alpha-D-Glucose + D-Galactose (R01678, EC 3.2.1.23). Catalysed by beta-galactosidase: GXP68_02890.
- alpha-D-Glucose <=> alpha-D-Glucose 6-phosphate. ATP + alpha-D-Glucose <=> ADP + alpha-D-Glucose 6-phosphate (R01786, EC 2.7.1.2). Catalysed by glucokinase: glk (GXP68_06205).
- Galactan => D-Galactose. Galactan + H2O <=> D-Galactose + Galactan (R01105, EC 3.2.1.23). Catalysed by beta-galactosidase: GXP68_02890.
- Sucrose => D-Glucose + D-Fructose. Sucrose + H2O <=> D-Fructose + D-Glucose (R00801, EC 3.2.1.20). Catalysed by alpha-glucosidase: GXP68_15510.
- D-Glucose 1-phosphate <=> UDP-glucose. UTP + D-Glucose 1-phosphate <=> Diphosphate + UDP-glucose (R00289, EC 2.7.7.9). Catalysed by UTP--glucose-1-phosphate uridylyltransferase: galU (GXP68_11790).
- D-Glucose 1-phosphate <=> alpha-D-Glucose 6-phosphate (R00959, EC 5.4.2.2). Catalysed by phosphoglucomutase: pgm (GXP68_15035).
- N-Acetyl-D-galactosamine => N-Acetyl-D-galactosamine 6-phosphate. N-Acetyl-D-galactosamine + Protein N(pi)-phospho-L-histidine <=> N-Acetyl-D-galactosamine 6-phosphate + Protein histidine (R08366, EC 2.7.1.-). Catalysed by N-acetylgalactosamine PTS system EIIA component: GXP68_09375; N-acetylgalactosamine PTS system EIIB component: agaV (GXP68_09390); N-acetylgalactosamine PTS system EIIC component: GXP68_09385; N-acetylgalactosamine PTS system EIID component: GXP68_09380.
- N-Acetyl-D-galactosamine 6-phosphate => D-Galactosamine 6-phosphate. N-Acetyl-D-galactosamine 6-phosphate + H2O <=> D-Galactosamine 6-phosphate + Acetate (R05168, EC 3.5.1.-). Catalysed by N-acetylgalactosamine-6-phosphate deacetylase: nagA (GXP68_09370).
- D-Galactosamine 6-phosphate => D-Tagatose 6-phosphate. D-Galactosamine 6-phosphate + H2O <=> D-Tagatose 6-phosphate + Ammonia (R08365, EC 3.5.99.-). Catalysed by D-galactosamine 6-phosphate deaminase/isomerase: GXP68_09365.
- D-Galactosamine => D-Galactosamine 6-phosphate. D-Galactosamine + Protein N(pi)-phospho-L-histidine <=> D-Galactosamine 6-phosphate + Protein histidine (R08367, EC 2.7.1.-). Catalysed by N-acetylgalactosamine PTS system EIIA component: GXP68_09375.

Name of this pathway: Galactose metabolism - Ewingella americana
KEGG pathway eame00052
Class: Metabolism > Carbohydrate metabolism

Modules complete in this genome:
- Galactonate degradation, De Ley-Doudoroff pathway, galactonate => glycerate-3P (M00552)
- Galactose degradation, Leloir pathway, galactose => alpha-D-glucose-1P (M00632)
- UDP-Gal biosynthesis, Gal => UDP-Gal (M00554)
